Organism: Brassica oleracea
Source: MapMan bin assignment (PLAZA 5.0)

Tryptophan aminotransferase (5):
BolC1t01927H BolC2t08836H BolC5t30951H BolC5t30952H BolC6t39519H

Flavin-dependent monooxygenase (17):
BolC1t00639H, BolC1t01038H, BolC2t06453H, BolC2t10489H, BolC2t12004H, BolC3t21030H, BolC5t29019H, BolC5t29063H, BolC5t30725H, BolC6t35488H, BolC7t43174H, BolC7t44748H, BolC8t48772H, BolC8t52744H, BolC8t52770H, BolC9t53597H, BolC9t59379H

MapMan bin: Phytohormone action > auxin > biosynthesis > indole-3-pyruvic acid (IPyA) pathway
Identifier: 11.2.1.1
Parent bin: Phytohormone action > auxin > biosynthesis
Child terms with annotated genes: Phytohormone action > auxin > biosynthesis > indole-3-pyruvic acid (IPyA) pathway > tryptophan aminotransferase (5); Phytohormone action > auxin > biosynthesis > indole-3-pyruvic acid (IPyA) pathway > flavin-dependent monooxygenase (YUCCA) (17)
